# Novobiocin biosynthesis - Bacteroides salyersiae
KEGG pathway bsal00401
Organism: Bacteroides salyersiae (Prokaryotes > Bacteria > Bacteroidota > Bacteroides)
Genes are placed on KEGG's reference pathway by orthology. The organism may not use every step.
Only part of this genome's gene assignments is listed here.
Class: Metabolism > Biosynthesis of other secondary metabolites

Reactions
L-Tyrosine <=> 3-(4-Hydroxyphenyl)pyruvate. L-Tyrosine + 2-Oxoglutarate <=> 3-(4-Hydroxyphenyl)pyruvate + L-Glutamate (R00734, EC 2.6.1.1, 2.6.1.9). Catalysed by aspartate aminotransferase: K6V25_07115, K6V25_18290; histidinol-phosphate aminotransferase: hisC (K6V25_11550).
